Spermidine biosynthesis in Streptomyces monashensis

Class: Amine and polyamine biosynthesis. Proteins placed by automatic annotation (unreviewed entries).

Sub-pathway: spermidine from putrescine
Step 1 of 1: spermidine synthase (EC 2.5.1.16). Genes: speE (BIV23_01315, A0A1S2QP65)
  S-adenosyl 3-(methylsulfanyl)propylamine + putrescine = S-methyl-5'-thioadenosine + spermidine + H(+) [RHEA:12721]
